S-adenosylmethioninamine biosynthesis in Oceanibaculum indicum P24

Class: Amine and polyamine biosynthesis. Proteins placed by automatic annotation (unreviewed entries).

Sub-pathway: S-adenosylmethioninamine from S-adenosyl-L-methionine
Step 1 of 1: adenosylmethionine decarboxylase (EC 4.1.1.50). Genes: speH (P24_05767, K2K320)
  S-adenosyl-L-methionine + H(+) = S-adenosyl 3-(methylsulfanyl)propylamine + CO2 [RHEA:15981]
